Carbapenem biosynthesis - Streptomyces inhibens
KEGG pathway sine00332
Organism: Streptomyces inhibens (Prokaryotes > Bacteria > Actinomycetota > Streptomyces)
Genes are placed on KEGG's reference pathway by orthology. The organism may not use every step.
Class: Metabolism > Biosynthesis of other secondary metabolites

Reactions
* L-Glutamate => L-Glutamyl 5-phosphate. ATP + L-Glutamate <=> ADP + L-Glutamyl 5-phosphate (R00239, EC 2.7.2.11). Catalysed by glutamate 5-kinase: proB (KI385_16300).
* L-Glutamyl 5-phosphate => L-Glutamate 5-semialdehyde. L-Glutamate 5-semialdehyde + Orthophosphate + NADP+ <=> L-Glutamyl 5-phosphate + NADPH + H+ (R03313, EC 1.2.1.41). Catalysed by glutamate-5-semialdehyde dehydrogenase: KI385_16290.
* OA-6129 C => Deacetylepithienamycin F. OA-6129 C + H2O <=> Deacetylepithienamycin F + Pantothenate (R10752, EC 3.5.1.-). Catalysed by putative pantetheine hydrolase: KI385_19480.
* C23073 => 8-Dehydroxythienamycin. C23073 + H2O <=> 8-Dehydroxythienamycin + Pantothenate (R13547). Catalysed by putative pantetheine hydrolase: KI385_19480.
